Molybdopterin biosynthesis in Musicola paradisiaca Ech703

Class: Cofactor biosynthesis. Proteins placed by automatic annotation (unreviewed entries).

Member: molybdopterin synthase (EC 2.8.1.12). Genes: Dd703_2431 (C6C913)
  2 [molybdopterin-synthase sulfur-carrier protein]-C-terminal-Gly-aminoethanethioate + cyclic pyranopterin phosphate + H2O = molybdopterin + 2 [molybdopterin-synthase sulfur-carrier protein]-C-terminal Gly-Gly + 2 H(+) [RHEA:26333]
Member: molybdopterin adenylyltransferase (EC 2.7.7.75). Genes: Dd703_0578 (C6C9D8)
  molybdopterin + ATP + H(+) = adenylyl-molybdopterin + diphosphate [RHEA:31331]
Member: molybdopterin molybdotransferase (EC 2.10.1.1). Genes: Dd703_2452 (C6C934)
  adenylyl-molybdopterin + molybdate = Mo-molybdopterin + AMP + H(+) [RHEA:35047]
Member: GTP 3',8-cyclase (EC 4.1.99.22). Genes: moaA (Dd703_2435, C6C917)
  GTP + AH2 + S-adenosyl-L-methionine = (8S)-3',8-cyclo-7,8-dihydroguanosine 5'-triphosphate + 5'-deoxyadenosine + L-methionine + A + H(+) [RHEA:49576]
Member: cyclic pyranopterin monophosphate synthase (EC 4.6.1.17). Genes: moaC (Dd703_2433, C6C915)
  (8S)-3',8-cyclo-7,8-dihydroguanosine 5'-triphosphate = cyclic pyranopterin phosphate + diphosphate [RHEA:49580]
Other members. Genes: Dd703_2432 (C6C914), Dd703_2434 (C6C916)
